Protein homeostasis > ubiquitin-proteasome system > ubiquitin-fold protein conjugation > ubiquitin conjugation (ubiquitylation) > ubiquitin-ligase E3 activities > RING-domain E3 ligase activities > RING-H2-class ligase activities > ubiquitin protein ligase (RIE1)
Chenopodium quinoa, MapMan bin assignment (MapMan store resource 546)

Identifier: 19.2.2.1.4.3.3.7
Parent bin: Protein homeostasis > ubiquitin-proteasome system > ubiquitin-fold protein conjugation > ubiquitin conjugation (ubiquitylation) > ubiquitin-ligase E3 activities > RING-domain E3 ligase activities > RING-H2-class ligase activities

Genes assigned to this bin (7):
- aur62038475-ra
- aur62020994-ra
- aur62014252-ra
- aur62022754-ra
- aur62010635-ra
- aur62018440-ra
- aur62004304-ra
